# Protein translocation > nucleus > nucleocytoplasmic transport > nuclear pore complex (NPC) > outer ring > scaffold nucleoporin (NUP107)

Organism: Triticum dicoccoides
Source: MapMan bin assignment (PLAZA 5.0)

Genes assigned to this bin (2):
- LOC119319116 (nuclear pore complex protein NUP107-like)
- LOC119361702 (nuclear pore complex protein NUP107-like)

Identifier: 23.5.1.1.1.2
Parent bin: Protein translocation > nucleus > nucleocytoplasmic transport > nuclear pore complex (NPC) > outer ring
